2-oxoglutarate decarboxylation to succinyl-CoA

Organism: Chlamydomonas reinhardtii
Source: ChlamyCyc 9.0 (computationally predicted pathway/genome database)

Reaction steps:
1. 2-oxoglutarate + a [2-oxoglutarate dehydrogenase E2 protein] N6-lipoyl-L-lysine + H+ => a [2-oxoglutarate dehydrogenase E2 protein] N6-S-succinyldihydrolipoyl-L-lysine + CO2 (EC 1.2.4.2; 2OXOGLUTDECARB-RXN)
   enzyme: 2-oxoglutarate decarboxylase, encoded by Cre12.g537200; evidence: computational
   follows step 3
2. coenzyme A + a [2-oxoglutarate dehydrogenase E2 protein] N6-S-succinyldihydrolipoyl-L-lysine <=> succinyl-CoA + a [2-oxoglutarate dehydrogenase E2 protein] N6-dihydrolipoyl-L-lysine (EC 2.3.1.61; RXN0-1147)
   enzyme: dihydrolipoyltranssuccinylase, encoded by Cre07.g343433, Cre07.g343700, Cre03.g185600; evidence: computational
3. a [2-oxoglutarate dehydrogenase E2 protein] N6-dihydrolipoyl-L-lysine + NAD+ <=> a [2-oxoglutarate dehydrogenase E2 protein] N6-lipoyl-L-lysine + NADH + H+ (EC 1.8.1.4; RXN-7716)
   no enzyme is linked to this step in the database

Genes (6): Cre12.g537200, Cre07.g343433, Cre07.g343700, Cre03.g185600, Cre18.g749847, Cre01.g016514

Identifier: PWY-5084
Synonyms: 2-oxoglutarate dehydrogenase complex; 2-ketoglutarate dehydrogenase complex
Pathway class: Respiration
Evidence: computational

Summary:
Supporting evidence for this pathway in Chlamydomonas reinhardtii: This pathway is on the list of Common Viridiplantae Pathways (CVP) generated for the COMET project, which includes pathways that are thought to be present in all or most Viridiplantae species including algae. All UPP pathways are automatically imported into databases regardless of Pathologic predictions.

Summary from MetaCyc:

General Background

2-oxo acid dehydrogenase complexes convert 2-oxo acids to the corresponding acyl-CoA derivatives and produce NADH and CO2 in an irreversible reaction. Five members of this family are known at present, including the pyruvate dehydrogenase complex (PDHC), the 2-oxoglutarate dehydrogenase complex (OGDHC - this pathway), the branched-chain α-keto acid dehydrogenase complex (BCDHC), the glycine cleavage complex (GDHC), and the acetoin dehydrogenase complex (ADHC). They all function at strategic points in (usually aerobic) catabolic pathways and are subject to stringent control [PMID 9655933].

With the exception of GDHC, the 2-oxo acid dehydrogenase complexes share a common structure. They consist of three main components, namely a 2-oxo acid dehydrogenase (E1), a dihydrolipoamide acyltransferase (E2), and dihydrolipoamide dehydrogenase (E3). In Gram-positive bacteria and mitochondria, the E1 component is a heterodimer composed of two subunits, while in Gram-negative bacteria it is made of a single type of subunit.

In all cases described so far, many copies of each subunit assemble to form the full complex. For example, the Escherichia coli pyruvate dehydrogenase comprises 24, 24, and 12 units of the E1, E2, and E3 components, respectively. The core of the complex is made of either 24 (Gram-negative bacteria) or 60 (mitochondria) E2 units, which contain the lipoyl active site in the form of lipoyllysine, as well as binding sites for the other two subunits. E1, which contains a thiamine diphosphate cofactor, catalyzes the binding of the 2-oxo acid to the lipoyl group of E2, which then transfers an acyl group (the nature of the acyl group depends on the particular enzyme) to coenzyme A, forming an acyl-CoA. During this transfer, the lipoyl group is reduced to dihydrolipoyl. E3 then transfers the protons to NAD, forming NADH and restoring the dihydrolipoyllysine group back to lipoyllysine.

Cryoelectron microscopy of PDHC from Geobacillus stearothermophilus [PMID 12411477] and ox kidney [PMID 11752427] has revealed that the E2 inner core is surrounded by an outer shell of E1 and E3 components, with the lipoyl domains confined to the annular space between them where they must make successive journeys between the three types of active sites (E1-E3), which are physically far apart [PMID 12795594].

About This Pathway

The pathway illustrated here presents the reactions catalyzed by the 2-oxoglutarate dehydrogenase complex, a key enzyme of the TCA cycle I (prokaryotic). These reactions can be summarized by the general reaction

2-oxoglutarate + coenzyme A + NAD+ => succinyl-CoA + CO2 + NADH

which is the form commonly found in the TCA cycle.
